Organism: Brachypodium distachyon
Source: MapMan bin assignment (PLAZA 5.0)

Genes assigned to this bin (1):
- LOC100846687 (serine/threonine-protein kinase ATR)

MapMan bin: DNA damage response > DNA damage sensing and signalling > DNA damage checkpoint activation > ATR-ATRIP DNA damage sensor complex > kinase component ATR
Identifier: 14.1.3.1.1
Parent bin: DNA damage response > DNA damage sensing and signalling > DNA damage checkpoint activation > ATR-ATRIP DNA damage sensor complex
